Organism: Populus trichocarpa
Source: MapMan bin assignment (PLAZA 5.0)

Genes assigned to this bin (1):
- LOC7480949 (mRNA export factor GLE1)

MapMan bin: RNA processing > messenger ribonucleoparticle (mRNP) export > mRNP remodeling > LOS4 helicase-regulatory factor (GLE1)
Identifier: 16.10.3.2
Parent bin: RNA processing > messenger ribonucleoparticle (mRNP) export > mRNP remodeling
